Organism: Erythrobacter litoralis HTCC2594. Proteins placed by automatic annotation (unreviewed entries).

Sub-pathway: GMP from XMP (L-Gln route)
Step 1 of 1: GMP synthase (glutamine-hydrolyzing) (EC 6.3.5.2). Genes: guaA (ELI_11710, Q2N7A7)
  XMP + L-glutamine + ATP + H2O = GMP + L-glutamate + AMP + diphosphate + 2 H(+) [RHEA:11680]

Pathway: GMP biosynthesis (purine metabolism) in Erythrobacter litoralis HTCC2594.
